Pseudomonas nicosulfuronedens S14 (Dengtongchu/Genome-metabolic-model): genome-scale metabolic model of Pseudomonas nicosulfuronedens
File Pseudomonas nicosulfuronedens S14.xml in the GitHub repository Dengtongchu/Genome-metabolic-model.

The model has 2887 reactions, 1900 metabolites and 1495 genes. Metabolites by compartment: cytosol 1185, periplasm 378, extracellular space 337.
The model file names no subsystems; reactions are grouped by the subsystem or pathway that their identifiers have in BiGG, VMH, KEGG or MetaCyc, so a group may be only a fragment of its pathway.

Subsystems (reactions, genes):
- Reactions with no subsystem: 342, 19
- Transport, Inner Membrane: 293, 234
- Fatty Acid Metabolism: 132, 14
- Cofactor and Prosthetic Group Biosynthesis: 132, 133
- Transport, Outer Membrane Porin: 130, 15
- Transport, Outer Membrane: 119, 32
- Transport: 119, 84
- Glycerophospholipid metabolism: 108, 23
- Alternate Carbon Metabolism: 106, 116
- Nucleotide Salvage Pathway: 101, 104
- PHAs Metabolism: 96, 8
- Inorganic Ion Transport and Metabolism: 73, 95
- Arginine and proline metabolism: 52, 57
- Cell Envelope Biosynthesis: 51, 45
- Membrane Lipid Metabolism: 51, 37
- Transport, ABC system: 38, 58
- Oxidative Phosphorylation: 36, 87
- Murein Recycling: 35, 35
- Alginate biosynthesis: 31, 11
- Transport, extracellular: 30, 15
- Cholesterol degradation: 29, 9
- Valine, leucine, and isoleucine metabolism: 27, 24
- Purine and Pyrimidine Biosynthesis: 25, 30
- Alternate Carbon and Nitrogen source, Amines and Polyamines Metabolism: 25, 36
- Amino Acid Metabolism: 22, 3
- Alternate Carbon and Nitrogen source, Dipeptide Metabolism: 19, 3
- Tyrosine, Tryptophan, and Phenylalanine Metabolism: 18, 23
- Pyruvate metabolism: 17, 24
- Nitrogen metabolism: 17, 16
- Threonine and Lysine Metabolism: 17, 25
- Transport, solvent extrusion: 17, 13
- Aromatic Compounds Degradation, B Ketoadipate pathway: 16, 19
- Murein Biosynthesis: 16, 12
- Lysine metabolism: 15, 13
- Butanoate metabolism: 15, 24
- Methionine Metabolism: 15, 21
- Histidine metabolism: 15, 19
- Glycolysis / Gluconeogenesis: 15, 20
- Exchange and demand reactions: 14, 0
- Aromatic Compounds Degradation, Toluene Pathway: 14, 1
- Citric Acid Cycle: 13, 18
- Cysteine Metabolism: 13, 26
- Iron uptake and metabolism: 13, 14
- Pentose phosphate pathway: 12, 12
- Folate Metabolism: 12, 22
- Valine, leucine and isoleucine degradation: 11, 22
- ATP-driven transport: 11, 6
- Xenobiotic tolerance: 11, 7
- Alternate Carbon and Nitrogen source, D Amino acids Metabolism: 10, 3
- Propanoate metabolism: 10, 13
- Lipids: 10, 6
- Glycine and Serine Metabolism: 10, 17
- Fatty Acid Degradation: 8, 10
- Alanine and Aspartate Metabolism: 8, 15
- Carbohydrates and related molecules: 8, 3
- Nucleotide Metabolism: 8, 4
- 4 hydroxyphenylacetate catabolism: 7, 1
- Alternate Carbon, Levulinate Metabolism: 7, 1
- Aromatic Compound degradation: 7, 3
- Fatty acid activation: 7, 5
- Amino acids and related molecules: 7, 2
- Anaplerotic Reactions: 7, 8
- Tyrosine metabolism: 6, 8
- Aromatic Compounds Degradation, Nicotinic acid pathway: 6, 3
- Methylglyoxal Metabolism: 6, 18
- Sulfur metabolism: 6, 7
- Metabolite Repair: 6, 1
- Central Metabolism: 5, 5
- Glycine, serine and threonine metabolism: 5, 5
- Phenylalanine, tyrosine and tryptophan biosynthesis: 5, 5
- Heavy Metal Tolerance: 5, 4
- Pyrimidine catabolism: 5, 2
- Glyoxylate and dicarboxylate metabolism: 5, 9
- Glyoxylate Metabolism: 5, 4
- Alternate Carbon, Ascorbate and Aldarate Metabolism: 4, 2
- Alternate Carbon and Nitrogen source, Nucleotide Metabolism: 4, 4
- Other Amino Acid Metabolism: 4, 6
- Alternate Carbon and Nitrogen source, Ectoine Metabolism: 4, 4
- Transport of unknown mechanism: 4, 0
- Phosphonate and phosphinate metabolism: 4, 3
- Tryptophan metabolism: 4, 5
- Pyrimidine metabolism: 4, 2
- Fatty acid synthesis: 4, 4
- Cofactor and Prosthetic Group Metabolism: 4, 10
- Glutamate metabolism: 4, 5
- Glycolysis: 3, 3
- Secondary transporters: 3, 3
- TCA cycle: 3, 8
- Redox Metabolism: 3, 5
- Cell Envelope Biosynthesis, Cellulose Metabolism: 3, 2
- Oxidoreduction of electron transfer metabolites: 3, 1
- Energy Metabolism: 3, 2
- Folate biosynthesis: 3, 3
- Starch and sucrose metabolism: 3, 1
- PEP-dependent transporter: 3, 2
- Inorganic polyphosphates metabolism: 3, 2
- Nucleotides: 3, 4
- Phenylalanine metabolism: 3, 4
- Benzoate degradation: 2, 3
- Aromatic Acid Breakdown: 2, 2
- Fructose and mannose metabolism: 2, 2
- Carbohydrate Metabolism: 2, 0
- Selenoamino acid metabolism: 2, 2
- Purine metabolism: 2, 3
- Glycerolipid metabolism: 2, 5
- Lysine degradation: 2, 1
- beta-Alanine metabolism: 2, 1
- Methionine Salvage: 2, 1
- ROS Detoxification: 2, 3
- Sulfite metabolism: 2, 3
- Aromatic Compounds Degradation, Phenylacetyl CoA Catabolom: 2, 3
- Phenylacetyl-CoA pathway: 2, 2
- Membrane bioenergetics: 2, 3
- Calvin cycle/Pentose phosphate pathway: 2, 2
- Glutathione metabolism: 2, 4
- Amino acid metabolism: Valine, Leucine and Isoleucine biosynthesis: 2, 0
- Biomass and maintenance functions: 2, 2
- Phosphonate and phosphate metabolism: 2, 0
- Gluconeogenesis: 2, 2
- Vitamin B6 metabolism: 2, 0
- Ubiquinone and other terpenoid-quinone biosynthesis: 1, 0
- Urea cycle and metabolism of amino groups: 1, 1
- Alternate Carbon and Nitrogen source, Hydroxy proline metabolism: 1, 1
- PHB byosynthesis: 1, 1
- Riboflavin metabolism: 1, 2
- Alternate Carbon, Butanediol Metabolism: 1, 3
- Nucleotides and nucleic acids: 1, 0
- Vitamins and Cofactor Biosynthesis: 1, 2
- Vitamins & Cofactor Biosynthesis: 1, 0
- Coenzymes and prosthetic groups: 1, 1
- 1 2 Propanediol Catabolism: 1, 1
- Cofactor and Prosthetic Group Biosynthesis, Pantothenate and CoA Biosynthesis: 1, 1
- Other function: 1, 1
- Carbon metabolism: 1, 1
- One carbon pool by folate: 1, 0
- NAD Metabolism: 1, 1
- Formaldehyde Metabolism: 1, 1
- Methane metabolism: 1, 7
- Phosphate and sulfur: 1, 0
- Galactose metabolism: 1, 0
- Vitamin B12 and protoheme metabolism: 1, 0
- Amino acid metabolism: Alanine, Aspartate and Glutamate metabolism: 1, 1
- Cholesterol metabolism: 1, 0
- Terpenoid backbone biosynthesis: 1, 1
- Heme Degradation: 1, 1
- Citrate cycle (TCA cycle): 1, 1
- Fatty acid elongation: 1, 2
- Cofactor and Prosthetic Group Biosynthesis, Terpenoid backbone biosynthesis: 1, 1
- Inositol Metabolism: 1, 3
- Lipid Metabolism: 1, 1
- Other: 1, 0
- Stickland Reaction: 1, 0
- Photorespiration/Glyoxylate Degredation: 1, 1
- aminophosphonate metabolism: 1, 1
- Porphyrin and chlorophyll metabolism: 1, 1
- Aromatic Compounds Degradation, Homogentisate pathway: 1, 2
- CoA Biosynthesis: 1, 0
- Purine metabolism (De novo): 1, 1
- Translation: 1, 2
- Aminosugar metabolism: 1, 2
- UREA CYCLE: 1, 8
- Channel-type facilitator: 1, 2

Biomass reaction Biomass reaction: 0.000223 10-Formyltetrahydrofolate + 0.513689 L-Alanine + 0.000223 S-Adenosyl-L-methionine + 0.295792 L-Arginine + 0.241055 L-Asparagine + 0.241055 L-Aspartate + 54.1248 ATP + 0.005205 Calcium + 0.005205 Chloride + 0.000576 Coenzyme A + 0.0001 Co2+ + 0.133508 CTP + 0.000709 Copper + 0.09158 L-Cysteine + 0.026166 DATP + 0.027017 DCTP + 0.027017 DGTP + 0.026166 DTTP + 0.000223 Flavin adenine dinucleotide oxidized + 0.006715 Fe2+ + 0.007808 Iron (Fe3+) + 0.26316 L-Glutamine + 0.26316 L-Glutamate + 0.612638 Glycine + 0.215096 GTP + 48.6015 H2O + 0.094738 L-Histidine + 0.290529 L-Isoleucine + 0.195193 Potassium + 0.450531 L-Leucine + 0.343161 L-Lysine + 0.153686 L-Methionine + 0.008675 Magnesium + 0.000223 5,10-Methylenetetrahydrofolate + 0.000691 Manganese + 0.0001 Menaquinol 8 + 0.001831 Nicotinamide adenine dinucleotide + 0.000447 Nicotinamide adenine dinucleotide phosphate + 0.185265 L-Phenylalanine + 0.221055 L-Proline + 0.000223 Pyridoxal 5'-phosphate + 0.000223 Riboflavin C17H20N4O6 + 0.215792 L-Serine + 0.004338 Sulfate + 0.000223 5,6,7,8-Tetrahydrofolate + 0.000223 Thiamine diphosphate + 0.253687 L-Threonine + 0.056843 L-Tryptophan + 0.137896 L-Tyrosine + 0.1 Undecaprenyl-diphospho-N-acetylmuramoyl-(N-acetylglucosamine)-L-ala-D-glu-meso-2,6-diaminopimeloyl-D-ala-D-ala + 0.144104 UTP + 0.423162 L-Valine + 0.000341 Zinc => 53.95 ADP + 53.95 H+ + 53.9457 Phosphate + 0.773903 Diphosphate